A KEGG organism pathway
Organism: Alligator mississippiensis (American alligator) (Eukaryotes > Animals > Reptiles > Crocodylia)
Genes are placed on KEGG's reference pathway by orthology. The organism may not use every step.

Reaction sequence 1
1. D-Mannose => D-Mannose 6-phosphate. ATP + D-Mannose <=> ADP + D-Mannose 6-phosphate (R01326, EC 2.7.1.1). Catalysed by hexokinase: 102564916, HK1 (102569961), HK3 (102570194), HKDC1 (106736965).
2. D-Mannose 6-phosphate <=> D-Mannose 1-phosphate (R01818, EC 5.4.2.8). Catalysed by phosphomannomutase: PMM1 (102558305), PMM2 (102565326).
3. D-Mannose 1-phosphate => GDP-mannose. GTP + D-Mannose 1-phosphate <=> Diphosphate + GDP-mannose (R00885, EC 2.7.7.13). Catalysed by mannose-1-phosphate guanylyltransferase: GMPPA (102565764), GMPPB (102576406).

Reaction sequence 2
1. GDP-mannose => GDP-4-dehydro-6-deoxy-D-mannose. GDP-mannose <=> GDP-4-dehydro-6-deoxy-D-mannose + H2O (R00888, EC 4.2.1.47). Catalysed by GDPmannose 4,6-dehydratase: GMDS (102570876).
2. GDP-4-dehydro-6-deoxy-D-mannose => GDP-L-fucose. GDP-L-fucose + NADP+ <=> GDP-4-dehydro-6-deoxy-D-mannose + NADPH + H+ (R05692, EC 1.1.1.271). Catalysed by GDP-L-fucose synthase: GFUS (102573671).

Further reactions
D-Fructose 6-phosphate <=> D-Mannose 6-phosphate. D-Mannose 6-phosphate <=> D-Fructose 6-phosphate (R00772, EC 5.3.1.8). Catalysed by mannose-6-phosphate isomerase: MPI (102561768).
D-Fructose => D-Fructose 6-phosphate. ATP + D-Fructose <=> ADP + D-Fructose 6-phosphate (R00760, EC 2.7.1.1). Catalysed by hexokinase: 102564916, HK1, HK3, HKDC1.
D-Fructose 6-phosphate => D-Fructose 1,6-bisphosphate. ATP + D-Fructose 6-phosphate <=> ADP + D-Fructose 1,6-bisphosphate (R00756, EC 2.7.1.11). Catalysed by 6-phosphofructokinase 1: PFKP (102566462), PFKL (102571356), PFKM (102576399).
D-Fructose 1,6-bisphosphate => D-Fructose 6-phosphate. D-Fructose 1,6-bisphosphate + H2O <=> D-Fructose 6-phosphate + Orthophosphate (R00762, EC 3.1.3.11). Catalysed by fructose-1,6-bisphosphatase I: FBP1 (102569790), FBP2 (102572733).
D-Fructose 1,6-bisphosphate <=> D-Glyceraldehyde 3-phosphate. D-Fructose 1,6-bisphosphate <=> Glycerone phosphate + D-Glyceraldehyde 3-phosphate (R01068, EC 4.1.2.13). Catalysed by fructose-bisphosphate aldolase, class I: ALDOC (102558876), ALDOA (102569916), ALDOB (106736962).
D-Glyceraldehyde 3-phosphate <=> Glycerone phosphate (R01015, EC 5.3.1.1). Catalysed by triosephosphate isomerase (TIM): TPI1 (102569489).
beta-D-Fructose 2,6-bisphosphate => D-Fructose 6-phosphate. beta-D-Fructose 2,6-bisphosphate + H2O <=> D-Fructose 6-phosphate + Orthophosphate (R00763, EC 3.1.3.46). Catalysed by 6-phosphofructo-2-kinase / fructose-2,6-biphosphatase 3: PFKFB3 (106736698); fructose-2,6-bisphosphatase: TIGAR (102564342); 6-phosphofructo-2-kinase / fructose-2,6-biphosphatase 2: PFKFB2 (102577018); 6-phosphofructo-2-kinase / fructose-2,6-biphosphatase 4: PFKFB4 (102571849).
D-Fructose => D-Fructose 1-phosphate. ATP + D-Fructose <=> ADP + D-Fructose 1-phosphate (R00866, EC 2.7.1.3). Catalysed by ketohexokinase: KHK (102559964).
D-Fructose 1-phosphate <=> Glycerone phosphate + D-Glyceraldehyde (R02568, EC 4.1.2.13). Catalysed by fructose-bisphosphate aldolase, class I: ALDOC, ALDOA, ALDOB.
D-Glyceraldehyde => D-Glyceraldehyde 3-phosphate. ATP + D-Glyceraldehyde <=> ADP + D-Glyceraldehyde 3-phosphate (R01059, EC 2.7.1.28). Catalysed by triose/dihydroxyacetone kinase / FAD-AMP lyase (cyclizing): TKFC (102566051).
beta-D-Fructose 2,6-bisphosphate => beta-D-Fructose 6-phosphate. beta-D-Fructose 2,6-bisphosphate + H2O <=> beta-D-Fructose 6-phosphate + Orthophosphate (R02731, EC 3.1.3.46). Catalysed by 6-phosphofructo-2-kinase / fructose-2,6-biphosphatase 3: PFKFB3; fructose-2,6-bisphosphatase: TIGAR.
D-Sorbitol <=> D-Fructose. D-Sorbitol + NAD+ <=> D-Fructose + NADH + H+ (R00875, EC 1.1.1.14). Catalysed by L-iditol 2-dehydrogenase: SORD (102573919).
D-Sorbitol <=> alpha-D-Glucose. D-Sorbitol + NADP+ <=> alpha-D-Glucose + NADPH + H+ (R01787, EC 1.1.1.21). Catalysed by aldehyde reductase: 102567910, AKR1B1 (102569073).
L-Fucose => L-Fucose 1-phosphate. ATP + L-Fucose <=> ADP + L-Fucose 1-phosphate (R03161, EC 2.7.1.52). Catalysed by fucokinase: FCSK (102572043).
L-Fucose 1-phosphate <=> GDP-L-fucose. GTP + L-Fucose 1-phosphate <=> Diphosphate + GDP-L-fucose (R01951, EC 2.7.7.30). Catalysed by fucose-1-phosphate guanylyltransferase: FPGT (102572405).
L-Fucose => L-Fucono-1,5-lactone. L-Fucose + NAD+ <=> L-Fucono-1,5-lactone + NADH + H+ (R08926, EC 1.1.1.122). Catalysed by D-threo-aldose 1-dehydrogenase: HSD17B14 (102573913).
L-Fuconate => 2-Dehydro-3-deoxy-L-fuconate. L-Fuconate <=> 2-Dehydro-3-deoxy-L-fuconate + H2O (R03688, EC 4.2.1.68). Catalysed by L-fuconate dehydratase: ENOSF1 (102577278).

The pathway described above: Fructose and mannose metabolism - Alligator mississippiensis (American alligator)
KEGG pathway amj00051
Class: Metabolism > Carbohydrate metabolism

Modules complete in this genome
GDP-L-Fuc biosynthesis, GDP-Man => GDP-L-Fuc (M01016)
GDP-Man biosynthesis, Man => GDP-Man (M01015)
GDP-Man biosynthesis, Fru-6P => GDP-Man (M01000)
